A KEGG organism pathway
Organism: Egibacter rhizosphaerae (Prokaryotes > Bacteria > Actinomycetota > Egibacter)
Derived from the reference map by orthology, which does not show that the pathway is active here.

Reaction sequence 1 (genes listed for only part of it):
1) Sulfur-carrier protein => Adenylyl-[sulfur-carrier protein]. Reaction R07459. No gene is listed for this step.
2) Adenylyl-[sulfur-carrier protein] => Thiocarboxy-[sulfur-carrier protein]. [Enzyme]-S-sulfanylcysteine + Adenylyl-[sulfur-carrier protein] + Reduced acceptor <=> AMP + Thiocarboxy-[sulfur-carrier protein] + [Enzyme]-cysteine + Acceptor (R07461, EC 2.8.1.4). Catalysed by tRNA uracil 4-sulfurtransferase: ER308_03835.
3) New starting compound: Glycine => Iminoglycine. Glycine + Oxygen <=> Iminoglycine + Hydrogen peroxide (R07463, EC 1.4.3.19). Catalysed by glycine oxidase: thiO (ER308_00280).
4) 1-Deoxy-D-xylulose 5-phosphate + Iminoglycine + Thiocarboxy-[sulfur-carrier protein] => 2-[(2R,5Z)-2-Carboxy-4-methylthiazol-5(2H)-ylidene]ethyl phosphate. 1-Deoxy-D-xylulose 5-phosphate + Iminoglycine + Thiocarboxy-[sulfur-carrier protein] <=> 2-[(2R,5Z)-2-Carboxy-4-methylthiazol-5(2H)-ylidene]ethyl phosphate + Sulfur-carrier protein + 2 H2O (R10247, EC 2.8.1.10). Catalysed by thiazole synthase: ER308_00270.
5) 2-[(2R,5Z)-2-Carboxy-4-methylthiazol-5(2H)-ylidene]ethyl phosphate => 2-(2-Carboxy-4-methylthiazol-5-yl)ethyl phosphate. Reaction R09977. No gene is listed for this step.
6) New starting compound: Aminoimidazole ribotide => 4-Amino-2-methyl-5-(phosphooxymethyl)pyrimidine. Reaction R03472. No gene is listed for this step.
7) 4-Amino-2-methyl-5-(phosphooxymethyl)pyrimidine => 4-Amino-5-hydroxymethyl-2-methylpyrimidine diphosphate. ATP + 4-Amino-2-methyl-5-(phosphooxymethyl)pyrimidine <=> ADP + 4-Amino-5-hydroxymethyl-2-methylpyrimidine diphosphate (R04509, EC 2.7.4.7). Catalysed by hydroxymethylpyrimidine/phosphomethylpyrimidine kinase: thiD (ER308_05160).
8) 4-Amino-5-hydroxymethyl-2-methylpyrimidine diphosphate + 2-(2-Carboxy-4-methylthiazol-5-yl)ethyl phosphate => Thiamin monophosphate. 4-Amino-5-hydroxymethyl-2-methylpyrimidine diphosphate + 2-(2-Carboxy-4-methylthiazol-5-yl)ethyl phosphate <=> Thiamin monophosphate + Diphosphate + CO2 (R10712, EC 2.5.1.3). Catalysed by thiamine-phosphate pyrophosphorylase: thiE (ER308_00265).
9) Thiamin monophosphate => Thiamin diphosphate. ATP + Thiamin monophosphate <=> ADP + Thiamin diphosphate (R00617, EC 2.7.4.16). Catalysed by thiamine-monophosphate kinase: thiL (ER308_05165).

Reaction sequence 2 (genes listed for only part of it):
1) 5-(2-Hydroxyethyl)-4-methylthiazole => 4-Methyl-5-(2-phosphooxyethyl)thiazole. Reaction R04448. No gene is listed for this step.
2) New starting compound: 4-Amino-5-hydroxymethyl-2-methylpyrimidine => 4-Amino-2-methyl-5-(phosphooxymethyl)pyrimidine. ATP + 4-Amino-5-hydroxymethyl-2-methylpyrimidine <=> ADP + 4-Amino-2-methyl-5-(phosphooxymethyl)pyrimidine (R03471, EC 2.7.1.49). Catalysed by hydroxymethylpyrimidine/phosphomethylpyrimidine kinase: thiD.
3) 4-Amino-2-methyl-5-(phosphooxymethyl)pyrimidine => 4-Amino-5-hydroxymethyl-2-methylpyrimidine diphosphate. Reaction R04509 (thiD), as in step 7 of reaction sequence 1.
4) 4-Amino-5-hydroxymethyl-2-methylpyrimidine diphosphate + 4-Methyl-5-(2-phosphooxyethyl)thiazole => Thiamin monophosphate. 4-Amino-5-hydroxymethyl-2-methylpyrimidine diphosphate + 4-Methyl-5-(2-phosphooxyethyl)thiazole <=> Diphosphate + Thiamin monophosphate (R03223, EC 2.5.1.3). Catalysed by thiamine-phosphate pyrophosphorylase: thiE.

Further reactions:
* Thiamin diphosphate => Thiamin monophosphate. Thiamin diphosphate + H2O <=> Thiamin monophosphate + Orthophosphate (R00615, EC 3.6.1.15). Catalysed by nucleoside-triphosphatase: ER308_16170.
* Thiamin diphosphate => Thiamin triphosphate. Thiamin diphosphate + ADP <=> Thiamin triphosphate + AMP (R11319, EC 2.7.4.3). Catalysed by adenylate kinase: ER308_13460.
* Thiamine => 4-Amino-5-hydroxymethyl-2-methylpyrimidine + 5-(2-Hydroxyethyl)-4-methylthiazole. Thiamine + H2O <=> 4-Amino-5-hydroxymethyl-2-methylpyrimidine + 5-(2-Hydroxyethyl)-4-methylthiazole + H+ (R02133, EC 3.5.99.2). Catalysed by thiaminase (transcriptional activator TenA): tenA (ER308_03830), ER308_08195.
* 4-Amino-5-aminomethyl-2-methylpyrimidine => 4-Amino-5-hydroxymethyl-2-methylpyrimidine. 4-Amino-5-aminomethyl-2-methylpyrimidine + H2O <=> 4-Amino-5-hydroxymethyl-2-methylpyrimidine + Ammonia (R09993, EC 3.5.99.2). Catalysed by thiaminase (transcriptional activator TenA): tenA, ER308_08195.
* [Enzyme]-cysteine + L-Cysteine => [Enzyme]-S-sulfanylcysteine. [Enzyme]-cysteine + L-Cysteine <=> [Enzyme]-S-sulfanylcysteine + L-Alanine (R07460, EC 2.8.1.7). Catalysed by cysteine desulfurase: ER308_05490.

This pathway is Thiamine metabolism - Egibacter rhizosphaerae.
KEGG pathway erz00730
Class: Metabolism > Metabolism of cofactors and vitamins
